# Phytohormone action

Organism: Oryza sativa Kitaake
Source: MapMan bin assignment (PLAZA 5.0)

Phytohormone action > abscisic acid (42):
- OsKitaake01g019900
- OsKitaake01g182300
- OsKitaake01g220800
- OsKitaake01g386100
- OsKitaake02g096400
- OsKitaake02g111600
- OsKitaake02g111700
- OsKitaake02g148200
- OsKitaake02g301300
- OsKitaake03g118600
- OsKitaake03g126400
- OsKitaake03g144900
- OsKitaake03g161200
- OsKitaake03g270800
- OsKitaake03g369500
- OsKitaake03g369600
- OsKitaake03g386200
- OsKitaake04g147500
- OsKitaake04g249400
- OsKitaake05g073800
- OsKitaake05g149300
- OsKitaake05g195200
- OsKitaake05g285500
- OsKitaake06g172700
- OsKitaake06g173500
- OsKitaake06g173600
- OsKitaake06g187600
- OsKitaake06g195400
- OsKitaake06g248100
- OsKitaake07g005700
- OsKitaake07g005900
- OsKitaake07g036600
- OsKitaake07g043700
- OsKitaake07g101800
- OsKitaake07g101900
- OsKitaake07g256800
- OsKitaake08g184200
- OsKitaake09g110900
- OsKitaake09g125850
- OsKitaake10g147900
- OsKitaake10g202000
- OsKitaake12g213600

Phytohormone action > signalling peptides (198):
OsKitaake01g020700, OsKitaake01g038800, OsKitaake01g049500, OsKitaake01g050100, OsKitaake01g056000, OsKitaake01g072100, OsKitaake01g073400, OsKitaake01g098500, OsKitaake01g102900, OsKitaake01g106000, OsKitaake01g109308, OsKitaake01g111300, OsKitaake01g166900, OsKitaake01g167000, OsKitaake01g183300, OsKitaake01g191700, OsKitaake01g192100, OsKitaake01g192200, OsKitaake01g192300, OsKitaake01g247400, OsKitaake01g260200, OsKitaake01g275600, OsKitaake01g289100, OsKitaake01g313000, OsKitaake01g329000,
OsKitaake01g329200, OsKitaake01g336200, OsKitaake01g340000, OsKitaake01g383400, OsKitaake01g396800, OsKitaake01g420500, OsKitaake01g432150, OsKitaake01g445600, OsKitaake01g448100, OsKitaake01g459966, OsKitaake01g490300, OsKitaake02g012800, OsKitaake02g040200, OsKitaake02g069200, OsKitaake02g070800, OsKitaake02g073800, OsKitaake02g108800, OsKitaake02g146600, OsKitaake02g199100, OsKitaake02g199700, OsKitaake02g239300, OsKitaake02g255800, OsKitaake02g263700, OsKitaake02g282100, OsKitaake02g313700,
OsKitaake02g339200, OsKitaake02g354300, OsKitaake02g377000, OsKitaake02g392200, OsKitaake03g010400, OsKitaake03g020700, OsKitaake03g048033, OsKitaake03g081200, OsKitaake03g100100, OsKitaake03g111900, OsKitaake03g118200, OsKitaake03g126600, OsKitaake03g133000, OsKitaake03g144100, OsKitaake03g167400, OsKitaake03g189000, OsKitaake03g205300, OsKitaake03g205500, OsKitaake03g252500, OsKitaake03g285600, OsKitaake03g287700, OsKitaake03g298200, OsKitaake03g322500, OsKitaake03g346400, OsKitaake03g347400,
OsKitaake03g379700, OsKitaake04g013400, OsKitaake04g124100, OsKitaake04g153500, OsKitaake04g159200, OsKitaake04g165900, OsKitaake04g173500, OsKitaake04g182400, OsKitaake04g186400, OsKitaake04g186500, OsKitaake04g205700, OsKitaake04g219500, OsKitaake04g264500, OsKitaake04g278700, OsKitaake04g283100, OsKitaake04g293300, OsKitaake04g304800, OsKitaake04g305100, OsKitaake04g317000, OsKitaake05g008000, OsKitaake05g047300, OsKitaake05g051500, OsKitaake05g052000, OsKitaake05g056000, OsKitaake05g068000,
OsKitaake05g069400, OsKitaake05g069500, OsKitaake05g069700, OsKitaake05g092600, OsKitaake05g092700, OsKitaake05g092800, OsKitaake05g096700, OsKitaake05g112600, OsKitaake05g112800, OsKitaake05g113100, OsKitaake05g113200, OsKitaake05g132900, OsKitaake05g142100, OsKitaake05g150900, OsKitaake05g151000, OsKitaake05g171600, OsKitaake05g186000, OsKitaake05g205600, OsKitaake05g218500, OsKitaake05g224100, OsKitaake05g225900, OsKitaake05g226000, OsKitaake05g236200, OsKitaake05g251100, OsKitaake05g261500,
OsKitaake05g261600, OsKitaake06g016400, OsKitaake06g019700, OsKitaake06g037950, OsKitaake06g040000, OsKitaake06g072500, OsKitaake06g108800, OsKitaake06g127300, OsKitaake06g142100, OsKitaake06g175300, OsKitaake06g175500, OsKitaake06g200800, OsKitaake06g223800, OsKitaake06g226400, OsKitaake06g260600, OsKitaake06g260700, OsKitaake06g267000, OsKitaake06g278100, OsKitaake06g292100, OsKitaake07g005000, OsKitaake07g019500, OsKitaake07g023900, OsKitaake07g032900, OsKitaake07g061600, OsKitaake07g083600,
OsKitaake07g083800, OsKitaake07g083900, OsKitaake07g084000, OsKitaake07g151100, OsKitaake07g213600, OsKitaake08g128200, OsKitaake08g136000, OsKitaake08g185600, OsKitaake08g191800, OsKitaake08g192200, OsKitaake08g196700, OsKitaake08g219600, OsKitaake08g234100, OsKitaake09g040700, OsKitaake09g044200, OsKitaake09g044400, OsKitaake09g044500, OsKitaake09g055300, OsKitaake09g098800, OsKitaake09g129200, OsKitaake09g135000, OsKitaake09g135100, OsKitaake09g135200, OsKitaake09g136500, OsKitaake09g139200,
OsKitaake09g197400, OsKitaake10g007300, OsKitaake10g051300, OsKitaake10g056900, OsKitaake10g149800, OsKitaake10g172400, OsKitaake11g032600, OsKitaake11g045200, OsKitaake11g083600, OsKitaake11g113600, OsKitaake11g125800, OsKitaake11g166100, OsKitaake11g177300, OsKitaake12g036900, OsKitaake12g049200, OsKitaake12g097900, OsKitaake12g125200, OsKitaake12g166700, OsKitaake12g166800, OsKitaake12g184300, OsKitaake12g185300, OsKitaake12g222000, OsKitaake12g222200

Phytohormone action > auxin (107):
OsKitaake03g264900, OsKitaake07g214000, OsKitaake06g136766, OsKitaake05g037900, OsKitaake12g201800, OsKitaake04g289800, OsKitaake04g008200, OsKitaake01g130900, OsKitaake03g114900, OsKitaake01g107100, OsKitaake11g145300, OsKitaake04g110500, OsKitaake11g012100, OsKitaake09g192832, OsKitaake06g067600, OsKitaake07g122000, OsKitaake04g008300, OsKitaake04g281900, OsKitaake08g223400, OsKitaake06g090600, OsKitaake03g268400, OsKitaake06g142500, OsKitaake12g013300, OsKitaake01g377900, OsKitaake09g172200,
OsKitaake06g136900, OsKitaake06g272200, OsKitaake02g373700, OsKitaake01g319400, OsKitaake05g080900, OsKitaake11g021900, OsKitaake02g315300, OsKitaake01g336900, OsKitaake04g300100, OsKitaake04g298700, OsKitaake01g302700, OsKitaake06g149900, OsKitaake01g314500, OsKitaake12g061000, OsKitaake08g007000, OsKitaake08g058500, OsKitaake11g068800, OsKitaake05g274300, OsKitaake12g144600, OsKitaake02g384000, OsKitaake03g264800, OsKitaake01g456200, OsKitaake05g060400, OsKitaake06g240300, OsKitaake11g068400,
OsKitaake03g333600, OsKitaake12g026000, OsKitaake12g211200, OsKitaake01g052900, OsKitaake01g277300, OsKitaake05g209200, OsKitaake01g065200, OsKitaake11g077100, OsKitaake02g340900, OsKitaake01g367400, OsKitaake06g047800, OsKitaake01g049100, OsKitaake02g228700, OsKitaake05g232300, OsKitaake01g259500, OsKitaake07g053800, OsKitaake01g092200, OsKitaake03g068200, OsKitaake09g192700, OsKitaake03g285933, OsKitaake04g300200, OsKitaake05g235100, OsKitaake02g033800, OsKitaake02g097900, OsKitaake01g258400,
OsKitaake11g012150, OsKitaake09g148300, OsKitaake11g076700, OsKitaake04g167900, OsKitaake04g299900, OsKitaake11g009400, OsKitaake04g154500, OsKitaake05g055700, OsKitaake07g108733, OsKitaake05g203200, OsKitaake03g375400, OsKitaake08g216000, OsKitaake04g012000, OsKitaake01g087800, OsKitaake02g330200, OsKitaake02g120300, OsKitaake11g076800, OsKitaake12g201900, OsKitaake03g048300, OsKitaake09g018000, OsKitaake09g192900, OsKitaake01g123300, OsKitaake01g123500, OsKitaake05g260300, OsKitaake09g156500,
OsKitaake01g055600, OsKitaake06g203500, OsKitaake12g013200, OsKitaake01g351700, OsKitaake01g449600, OsKitaake08g041200, OsKitaake05g051300

Phytohormone action > brassinosteroid (40):
OsKitaake01g054608 OsKitaake01g069100 OsKitaake01g073200 OsKitaake01g075100 OsKitaake01g082900 OsKitaake01g177100 OsKitaake01g242800 OsKitaake01g304100 OsKitaake01g402000 OsKitaake02g100300 OsKitaake02g102000 OsKitaake03g027800 OsKitaake03g097600 OsKitaake03g249900 OsKitaake03g271400 OsKitaake03g397300 OsKitaake04g153600 OsKitaake04g315200 OsKitaake05g032600 OsKitaake05g066600 OsKitaake05g070300 OsKitaake05g072100 OsKitaake05g281300 OsKitaake06g086700 OsKitaake06g181500
OsKitaake06g183900 OsKitaake06g205100 OsKitaake07g205400 OsKitaake07g251700 OsKitaake08g050200 OsKitaake08g121200 OsKitaake08g184700 OsKitaake09g038800 OsKitaake09g127200 OsKitaake10g178000 OsKitaake10g200600 OsKitaake11g027500 OsKitaake11g057200 OsKitaake12g031200 OsKitaake12g213800

Phytohormone action > cytokinin (69):
OsKitaake01g063600, OsKitaake01g069600, OsKitaake01g207788, OsKitaake01g225300, OsKitaake01g284400, OsKitaake01g297700, OsKitaake01g321600, OsKitaake01g344600, OsKitaake01g439000, OsKitaake01g452700, OsKitaake01g466600, OsKitaake01g474600, OsKitaake02g064300, OsKitaake02g092500, OsKitaake02g092600, OsKitaake02g208500, OsKitaake02g255100, OsKitaake02g326900, OsKitaake02g367200, OsKitaake02g395400, OsKitaake03g008900, OsKitaake03g094900, OsKitaake03g183650, OsKitaake03g183700, OsKitaake03g184600,
OsKitaake03g301600, OsKitaake03g316000, OsKitaake03g385600, OsKitaake03g422100, OsKitaake04g140900, OsKitaake04g198300, OsKitaake04g200500, OsKitaake04g200800, OsKitaake04g220600, OsKitaake04g220700, OsKitaake04g220800, OsKitaake04g227400, OsKitaake04g227600, OsKitaake04g305700, OsKitaake05g060100, OsKitaake05g109600, OsKitaake05g140700, OsKitaake05g230800, OsKitaake05g244500, OsKitaake05g253300, OsKitaake05g284600, OsKitaake06g057800, OsKitaake06g057900, OsKitaake06g192500, OsKitaake06g233000,
OsKitaake07g058700, OsKitaake07g072100, OsKitaake07g127500, OsKitaake07g259900, OsKitaake08g045500, OsKitaake08g128300, OsKitaake08g136300, OsKitaake08g136500, OsKitaake08g178000, OsKitaake08g247800, OsKitaake09g187400, OsKitaake09g204400, OsKitaake10g070800, OsKitaake10g123600, OsKitaake10g133600, OsKitaake10g136000, OsKitaake11g027600, OsKitaake12g031300, OsKitaake12g119800

Phytohormone action > ethylene (45):
OsKitaake10g138300 OsKitaake09g203500 OsKitaake07g037400 OsKitaake11g059200 OsKitaake03g323100 OsKitaake04g152900 OsKitaake12g070400 OsKitaake01g299600 OsKitaake02g217900 OsKitaake02g349100 OsKitaake07g098900 OsKitaake09g121700 OsKitaake02g079300 OsKitaake04g234600 OsKitaake01g219400 OsKitaake03g162000 OsKitaake11g090200 OsKitaake07g277900 OsKitaake06g009400 OsKitaake05g146601 OsKitaake09g146800 OsKitaake11g179000 OsKitaake01g066900 OsKitaake03g142500 OsKitaake08g207100
OsKitaake05g042300 OsKitaake07g077000 OsKitaake04g143250 OsKitaake05g064700 OsKitaake04g026600 OsKitaake07g051200 OsKitaake06g193000 OsKitaake05g036900 OsKitaake07g094200 OsKitaake05g243100 OsKitaake03g376600 OsKitaake01g428400 OsKitaake08g010601 OsKitaake02g387100 OsKitaake06g208100 OsKitaake03g304900 OsKitaake05g163301 OsKitaake02g192400 OsKitaake09g121800 OsKitaake03g303900

Phytohormone action > gibberellin (53):
- OsKitaake01g054900
- OsKitaake01g077300
- OsKitaake01g259800
- OsKitaake01g330800
- OsKitaake01g424900
- OsKitaake02g123600
- OsKitaake02g214600
- OsKitaake02g215400
- OsKitaake02g215700
- OsKitaake02g215800
- OsKitaake02g216000
- OsKitaake02g221300
- OsKitaake03g074300
- OsKitaake03g166400
- OsKitaake03g308700
- OsKitaake03g421400
- OsKitaake04g030200
- OsKitaake04g030600
- OsKitaake04g257700
- OsKitaake04g257800
- OsKitaake04g257900
- OsKitaake04g299900
- OsKitaake04g300100
- OsKitaake04g300200
- OsKitaake05g055400
- OsKitaake05g070900
- OsKitaake05g158200
- OsKitaake05g165800
- OsKitaake05g209600
- OsKitaake05g225800
- OsKitaake05g261300
- OsKitaake05g272800
- OsKitaake06g005800
- OsKitaake06g107500
- OsKitaake06g136900
- OsKitaake06g191000
- OsKitaake06g191200
- OsKitaake06g191400
- OsKitaake06g191500
- OsKitaake06g191700
- OsKitaake07g047000
- OsKitaake07g275600
- OsKitaake08g249900
- OsKitaake09g051250
- OsKitaake09g207300
- OsKitaake11g010400
- OsKitaake11g010500
- OsKitaake11g132100
- OsKitaake11g142500
- OsKitaake12g014200
- OsKitaake12g014300
- OsKitaake12g133400
- OsKitaake12g133500

Phytohormone action > jasmonic acid (28):
OsKitaake01g084900 OsKitaake01g403000 OsKitaake01g406500 OsKitaake02g074000 OsKitaake02g091600 OsKitaake02g091700 OsKitaake03g027300 OsKitaake03g062000 OsKitaake03g096300 OsKitaake03g121700 OsKitaake03g210300 OsKitaake03g227200 OsKitaake03g351600 OsKitaake04g222500 OsKitaake05g178800 OsKitaake05g181600 OsKitaake05g280200 OsKitaake06g001700 OsKitaake07g229000 OsKitaake08g177600 OsKitaake08g207200 OsKitaake08g207300 OsKitaake09g056400 OsKitaake11g034200 OsKitaake11g134400
OsKitaake12g038200 OsKitaake12g116400 OsKitaake12g175800

Phytohormone action > salicylic acid (6):
OsKitaake01g067700, OsKitaake01g338900, OsKitaake02g017900, OsKitaake03g282000, OsKitaake04g236400, OsKitaake09g071400

Phytohormone action > strigolactone (18):
- OsKitaake04g123200
- OsKitaake01g293100
- OsKitaake11g038100
- OsKitaake11g179700
- OsKitaake01g462300
- OsKitaake02g093700
- OsKitaake04g216700
- OsKitaake06g038700
- OsKitaake02g362100
- OsKitaake01g322800
- OsKitaake06g189200
- OsKitaake12g003101
- OsKitaake11g000192
- OsKitaake03g079501
- OsKitaake01g293200
- OsKitaake02g197800
- OsKitaake01g212300
- OsKitaake01g292966

Identifier: 11
Child terms with annotated genes: Phytohormone action > abscisic acid (42); Phytohormone action > signalling peptides (198); Phytohormone action > auxin (107); Phytohormone action > brassinosteroid (40); Phytohormone action > cytokinin (69); Phytohormone action > ethylene (45); Phytohormone action > gibberellin (53); Phytohormone action > jasmonic acid (28); Phytohormone action > salicylic acid (6); Phytohormone action > strigolactone (18)
